KBase model GCF_000214725.1: Transport
Organism: Methanobacterium paludis
36 reactions and 12 genes.
The model file names no subsystems; reactions are grouped by the subsystem or pathway that their identifiers have in BiGG, VMH, KEGG or MetaCyc, so a group may be only a fragment of its pathway.

reaction | equation | compartment | EC | gene rule | PMID
rxn10344_c0: Lead (Pb+2) ABC transporter | H2O [cytosol] + ATP [cytosol] + Pb [cytosol] -> ADP [cytosol] + Phosphate [cytosol] + H+ [cytosol] + Pb [extracellular space] | several | - | MSWAN_RS06530 and MSWAN_RS05855 and MSWAN_RS06045 and MSWAN_RS06060 | -
rxn05542_c0: oligopeptide-transporting ATPase | H2O [cytosol] + ATP [cytosol] + L-alanylglycine [extracellular space] -> ADP [cytosol] + Phosphate [cytosol] + H+ [cytosol] + L-alanylglycine [cytosol] | several | 3.6.3.23, 3.A.1.5.- | MSWAN_RS01235 | -
rxn05545_c0: Dipeptide transport via ABC system (ala-thr) | H2O [cytosol] + ATP [cytosol] + ala-L-Thr-L [extracellular space] -> ADP [cytosol] + Phosphate [cytosol] + H+ [cytosol] + ala-L-Thr-L [cytosol] | several | 3.A.1.5.- | MSWAN_RS01235 | -
rxn11268_c0: phosphate ABC transporter permease protein | PPi [cytosol] + H+ [cytosol] -> PPi [extracellular space] + H+ [extracellular space] | several | - | MSWAN_RS07665 | -
rxn05541_c0: Dipeptide transport via ABC system (ala-glu) | H2O [cytosol] + ATP [cytosol] + ala-L-glu-L [extracellular space] -> ADP [cytosol] + Phosphate [cytosol] + H+ [cytosol] + ala-L-glu-L [cytosol] | several | 3.A.1.5.- | MSWAN_RS01235 | -
rxn05539_c0: oligopeptide-transporting ATPase | H2O [cytosol] + ATP [cytosol] + Cys-Gly [extracellular space] -> ADP [cytosol] + Phosphate [cytosol] + H+ [cytosol] + Cys-Gly [cytosol] | several | 3.6.3.23, 3.A.1.5.- | MSWAN_RS01235 | -
rxn05466_c0: Ammonia transport via diffusion | NH3 [extracellular space] <-> NH3 [cytosol] | several | - | MSWAN_RS08865 and MSWAN_RS08855 | -
rxn05535_c0: oligopeptide-transporting ATPase | H2O [cytosol] + ATP [cytosol] + Gly-Met [extracellular space] -> ADP [cytosol] + Phosphate [cytosol] + H+ [cytosol] + Gly-Met [cytosol] | several | 3.6.3.23, 3.A.1.5.- | MSWAN_RS01235 | -
rxn05533_c0: oligopeptide-transporting ATPase | H2O [cytosol] + ATP [cytosol] + ala-L-asp-L [extracellular space] -> ADP [cytosol] + Phosphate [cytosol] + H+ [cytosol] + ala-L-asp-L [cytosol] | several | 3.6.3.23, 3.A.1.5.- | MSWAN_RS01235 | -
rxn12850_c0: Gly-Phe ABC transporters | H2O [cytosol] + ATP [cytosol] + Gly-Phe [extracellular space] -> ADP [cytosol] + Phosphate [cytosol] + H+ [cytosol] + Gly-Phe [cytosol] | several | 3.A.1.5.- | MSWAN_RS01235 | -
rxn12848_c0: Gly-Cys ABC transporters | H2O [cytosol] + ATP [cytosol] + Gly-Cys [extracellular space] -> ADP [cytosol] + Phosphate [cytosol] + H+ [cytosol] + Gly-Cys [cytosol] | several | 3.A.1.5.- | MSWAN_RS01235 | -
rxn05547_c0: oligopeptide-transporting ATPase | H2O [cytosol] + ATP [cytosol] + Gly-Gln [extracellular space] -> ADP [cytosol] + Phosphate [cytosol] + H+ [cytosol] + Gly-Gln [cytosol] | several | 3.6.3.23, 3.A.1.5.- | MSWAN_RS01235 | -
rxn05515_c0: ATP phosphohydrolase (vitamin B12-importing) | H2O [cytosol] + ATP [cytosol] + Vitamin B12r [extracellular space] -> ADP [cytosol] + Phosphate [cytosol] + H+ [cytosol] + Vitamin B12r [cytosol] | several | 3.6.3.33 | MSWAN_RS00215 and MSWAN_RS00695 | -
rxn10571_c0: Mg2+-importing ATPase | H2O [cytosol] + ATP [cytosol] + Mg [extracellular space] -> ADP [cytosol] + Phosphate [cytosol] + H+ [cytosol] + Mg [cytosol] | several | 3.6.3.2, 7.2.2.m | - | -
rxn05312_c0: Inorganic phosphate transporter | Phosphate [cytosol] + H+ [cytosol] -> Phosphate [extracellular space] + H+ [extracellular space] | several | 2.A.20.-.- | MSWAN_RS07665 | -
rxn12851_c0: Gly-Try ABC transporters | H2O [cytosol] + ATP [cytosol] + Gly-Tyr [extracellular space] -> ADP [cytosol] + Phosphate [cytosol] + H+ [cytosol] + Gly-Tyr [cytosol] | several | 3.A.1.5.- | MSWAN_RS01235 | -
rxn05209_c0: Proton sodium antiport | H+ [cytosol] + Na+ [extracellular space] <-> H+ [extracellular space] + Na+ [cytosol] | several | - | MSWAN_RS09300 or MSWAN_RS09300 | -
rxn05544_c0: oligopeptide-transporting ATPase | H2O [cytosol] + ATP [cytosol] + Ala-Leu [extracellular space] -> ADP [cytosol] + Phosphate [cytosol] + H+ [cytosol] + Ala-Leu [cytosol] | several | 3.6.3.23, 3.A.1.5.- | MSWAN_RS01235 | -
rxn05537_c0: oligopeptide-transporting ATPase | H2O [cytosol] + ATP [cytosol] + gly-asp-L [extracellular space] -> ADP [cytosol] + Phosphate [cytosol] + H+ [cytosol] + gly-asp-L [cytosol] | several | 3.6.3.23 | MSWAN_RS01235 | -
rxn05538_c0: Dipeptide transport via ABC system (gly-pro-L) | H2O [cytosol] + ATP [cytosol] + gly-pro-L [extracellular space] -> ADP [cytosol] + Phosphate [cytosol] + H+ [cytosol] + gly-pro-L [cytosol] | several | 3.A.1.5.- | MSWAN_RS01235 | -
rxn12849_c0: Gly-Leu ABC transporters | H2O [cytosol] + ATP [cytosol] + Gly-Leu [extracellular space] -> ADP [cytosol] + Phosphate [cytosol] + H+ [cytosol] + Gly-Leu [cytosol] | several | 3.A.1.5.- | MSWAN_RS01235 | -
rxn05223_c0: Biotin ABC transporter | H2O [cytosol] + ATP [cytosol] + BIOT [extracellular space] -> ADP [cytosol] + Phosphate [cytosol] + H+ [cytosol] + BIOT [cytosol] | several | - | MSWAN_RS01680 | -
rxn05468_c0: O2 transport via diffusion | O2 [extracellular space] <-> O2 [cytosol] | several | - | - | -
rxn05187_c0: Vitamin ABC transport | H2O [cytosol] + ATP [cytosol] + Vitamin B12 [extracellular space] -> ADP [cytosol] + Phosphate [cytosol] + H+ [cytosol] + Vitamin B12 [cytosol] | several | - | MSWAN_RS00215 and MSWAN_RS00695 | -
rxn05534_c0: Dipeptide transport via ABC system (gly-glu) | H2O [cytosol] + ATP [cytosol] + gly-glu-L [extracellular space] -> ADP [cytosol] + Phosphate [cytosol] + H+ [cytosol] + gly-glu-L [cytosol] | several | - | MSWAN_RS01235 | -
rxn05540_c0: oligopeptide-transporting ATPase | H2O [cytosol] + ATP [cytosol] + Ala-Gln [extracellular space] -> ADP [cytosol] + Phosphate [cytosol] + H+ [cytosol] + Ala-Gln [cytosol] | several | 3.6.3.23, 3.A.1.5.- | MSWAN_RS01235 | -
rxn05536_c0: Dipeptide transport via ABC system (met-ala) | H2O [cytosol] + ATP [cytosol] + met-L-ala-L [extracellular space] -> ADP [cytosol] + Phosphate [cytosol] + H+ [cytosol] + met-L-ala-L [cytosol] | several | 3.A.1.5.- | MSWAN_RS01235 | -
rxn05546_c0: Dipeptide transport via ABC system (gly-asn) | H2O [cytosol] + ATP [cytosol] + gly-asn-L [extracellular space] -> ADP [cytosol] + Phosphate [cytosol] + H+ [cytosol] + gly-asn-L [cytosol] | several | 3.A.1.5.- | MSWAN_RS01235 | -
rxn05543_c0: oligopeptide-transporting ATPase | H2O [cytosol] + ATP [cytosol] + Ala-His [extracellular space] -> ADP [cytosol] + Phosphate [cytosol] + H+ [cytosol] + Ala-His [cytosol] | several | 3.6.3.23, 3.A.1.5.- | MSWAN_RS01235 | -
rxn05467_c0: CO2 transporter via diffusion | CO2 [extracellular space] <-> CO2 [cytosol] | several | - | - | -
rxn05651_c0: sulfate transport in via proton symport | Sulfate [extracellular space] + H+ [extracellular space] -> Sulfate [cytosol] + H+ [cytosol] | several | 2.A.53.-.- | - | -
rxn10577_c0: Nitrogen exchange, diffusion | N2 [cytosol] -> N2 [extracellular space] | several | - | - | -
rxn10474_c0: cobalt transport in/out via permease (no H+) | Co2+ [extracellular space] -> Co2+ [cytosol] | several | - | - | -
rxn10473_c0: chlorideion transport out via diffusion | Cl- [extracellular space] -> Cl- [cytosol] | several | - | - | -
rxn10481_c0: Copper transport via ABC system | H2O [cytosol] + ATP [cytosol] + Cu2+ [extracellular space] -> ADP [cytosol] + Phosphate [cytosol] + Cu2+ [cytosol] + H+ [cytosol] | several | - | MSWAN_RS06530 and MSWAN_RS05855 and MSWAN_RS06045 and MSWAN_RS06060 | -
rxn05528_c0: Copper-transporting ATPase | H2O [cytosol] + ATP [cytosol] + Cu2+ [cytosol] -> ADP [cytosol] + Phosphate [cytosol] + Cu2+ [extracellular space] + H+ [cytosol] | several | 3.6.3.-, 3.6.3.4, 3.A.3.-.- | MSWAN_RS06530 and MSWAN_RS05855 and MSWAN_RS06045 and MSWAN_RS06060 | -